Lipid IV(A) biosynthesis in Arabis alpina

Class: Glycolipid biosynthesis. Proteins placed by automatic annotation (unreviewed entries).

Sub-pathway: lipid IV(A) from (3R)-3-hydroxytetradecanoyl-[acyl-carrier-protein] and UDP-N-acetyl-alpha-D-glucosamine
Step 2 of 6: UDP-3-O-acyl-N-acetylglucosamine deacetylase (EC 3.5.1.108). Genes: AALP_Aa1g267000 (A0A087HQW5)
  a UDP-3-O-[(3R)-3-hydroxyacyl]-N-acetyl-alpha-D-glucosamine + H2O = a UDP-3-O-[(3R)-3-hydroxyacyl]-alpha-D-glucosamine + acetate [RHEA:67816]

Not placed at a step:
Other members. Genes: AALP_Aa3g234100 (A0A087HB54)
